Organism: Triticum dicoccoides
Source: MapMan bin assignment (PLAZA 5.0)

Component COI (6):
LOC119346491, TRIDC4BG038040, TRIDC4AG012380, LOC119281609, LOC119269618, TRIDC3BG059420

Component JAZ (3):
LOC119291653, LOC119362989, TRIDC2AG021460

MapMan bin: Phytohormone action > jasmonic acid > perception and signal transduction > receptor complex
Identifier: 11.7.2.1
Parent bin: Phytohormone action > jasmonic acid > perception and signal transduction
Child terms with annotated genes: Phytohormone action > jasmonic acid > perception and signal transduction > receptor complex > component COI (6); Phytohormone action > jasmonic acid > perception and signal transduction > receptor complex > component JAZ (3)
